Nicotinate and nicotinamide metabolism - Eleftheria terrae
KEGG pathway etb00760
Organism: Eleftheria terrae (Prokaryotes > Bacteria > Betaproteobacteria > Eleftheria)
The steps and any description are KEGG's general ones. This genome's genes are matched to them by orthology.
Class: Metabolism > Metabolism of cofactors and vitamins

[NAD biosynthesis, aspartate => quinolinate => NAD (module M00115, complete in this genome)]
(1) L-Aspartate => Iminoaspartate. L-Aspartate + Oxygen <=> Iminoaspartate + Hydrogen peroxide (R00481, EC 1.4.3.16). Catalysed by L-aspartate oxidase: nadB (N7L95_04330).
(2) Iminoaspartate => Quinolinate. Quinolinate + 2 H2O + Orthophosphate <=> Iminoaspartate + Glycerone phosphate (R04292, EC 2.5.1.72). Catalysed by quinolinate synthase: nadA (N7L95_01565).
(3) Quinolinate => Nicotinate D-ribonucleotide. Nicotinate D-ribonucleotide + Diphosphate + CO2 <=> Quinolinate + 5-Phospho-alpha-D-ribose 1-diphosphate (R03348, EC 2.4.2.19). Catalysed by nicotinate-nucleotide pyrophosphorylase (carboxylating): nadC (N7L95_01560).
(4) Nicotinate D-ribonucleotide <=> Deamino-NAD+. ATP + Nicotinate D-ribonucleotide <=> Diphosphate + Deamino-NAD+ (R03005, EC 2.7.7.1, 2.7.7.18). Catalysed by nicotinate-nucleotide adenylyltransferase: nadD (N7L95_22470); bifunctional NMN adenylyltransferase/nudix hydrolase: N7L95_22265.
(5) Deamino-NAD+ => NAD+. ATP + Deamino-NAD+ + Ammonia <=> AMP + Diphosphate + NAD+ (R00189, EC 6.3.1.5). Catalysed by NAD+ synthase: nadE (N7L95_09355), nadE (N7L95_20410). Alternatively: ATP + Deamino-NAD+ + L-Glutamine + H2O <=> AMP + Diphosphate + NAD+ + L-Glutamate (R00257, EC 6.3.5.1). Catalysed by NAD+ synthase (glutamine-hydrolysing): N7L95_22270.

[Further reactions]
- Succinate semialdehyde => Succinate. Succinate semialdehyde + NAD+ + H2O <=> Succinate + NADH + H+ (R00713, EC 1.2.1.16). Catalysed by succinate-semialdehyde dehydrogenase / glutarate-semialdehyde dehydrogenase: N7L95_22870.
- Succinate semialdehyde => Succinate. Succinate semialdehyde + NADP+ + H2O <=> Succinate + NADPH + H+ (R00714, EC 1.2.1.16, 1.2.1.79). Catalysed by succinate-semialdehyde dehydrogenase / glutarate-semialdehyde dehydrogenase: N7L95_22870.
- Nicotinate D-ribonucleotide <=> Nicotinate. Nicotinate D-ribonucleotide + Diphosphate + ADP + Orthophosphate <=> Nicotinate + 5-Phospho-alpha-D-ribose 1-diphosphate + ATP + H2O + H+ (R01724, EC 6.3.4.21). Catalysed by nicotinate phosphoribosyltransferase: pncB (N7L95_22275).
- Nicotinate D-ribonucleotide => Nicotinate D-ribonucleoside. Nicotinate D-ribonucleotide + H2O <=> Nicotinate D-ribonucleoside + Orthophosphate (R03346, EC 3.1.3.5). Catalysed by 5'-nucleotidase: N7L95_11315, N7L95_11735; 5'/3'-nucleotidase: surE (N7L95_05080).
- Nicotinamide D-ribonucleotide <=> NAD+. ATP + Nicotinamide D-ribonucleotide <=> Diphosphate + NAD+ (R00137, EC 2.7.7.1, 2.7.7.18). Catalysed by nicotinate-nucleotide adenylyltransferase: nadD; bifunctional NMN adenylyltransferase/nudix hydrolase: N7L95_22265.
- NAD+ => NADP+. ATP + NAD+ <=> ADP + NADP+ (R00104, EC 2.7.1.23). Catalysed by NAD+ kinase: N7L95_19655.
- NAD+ => Nicotinamide. NAD+ + Histone N6-acetyl-L-lysine + H2O <=> Nicotinamide + Histone-L-lysine + O-Acetyl-ADP-ribose + H+ (R10633, EC 2.3.1.286). Catalysed by NAD-dependent protein deacetylase/lipoamidase: N7L95_03765.
- NAD+ => Nicotinamide. NAD+ + Protein N6-acetyl-L-lysine + H2O <=> Nicotinamide + Protein lysine + O-Acetyl-ADP-ribose + H+ (R10634, EC 2.3.1.286). Catalysed by NAD-dependent protein deacetylase/lipoamidase: N7L95_03765.
- NAD+ <=> NADP+. NADPH + NAD+ + H+ <=> NADP+ + NADH + H+ (R13176, EC 7.1.1.1). Catalysed by proton-translocating NAD(P)+ transhydrogenase subunit alpha: N7L95_14605, N7L95_14615; proton-translocating NAD(P)+ transhydrogenase subunit beta: N7L95_14600.
- Nicotinamide D-ribonucleotide => Nicotinate D-ribonucleotide. Nicotinamide D-ribonucleotide + H2O <=> Nicotinate D-ribonucleotide + Ammonia (R02322, EC 3.5.1.42). Catalysed by nicotinamide-nucleotide amidase: N7L95_14245, N7L95_20415.
- Nicotinamide D-ribonucleotide => Nicotinamide-beta-riboside. Nicotinamide D-ribonucleotide + H2O <=> Nicotinamide-beta-riboside + Orthophosphate (R02323, EC 3.1.3.5). Catalysed by 5'-nucleotidase: N7L95_11315, N7L95_11735; 5'/3'-nucleotidase: surE.

[Modules complete in this genome]
- NAD biosynthesis, aspartate => quinolinate => NAD (M00115)
